Atp1b4
Organism: Mus musculus (translated from human by orthology)
Evidence: text mining, prediction, high-throughput screens or automatic expansion of pathway diagrams; not curated as such by hand
Identifier: Q99ME6
Protein name: Protein ATP1B4

Text-mined or predicted regulation:
Transcription factors without a cited paper, each regulates transcription of Atp1b4: Ctcf, Stat1, Tal1 [PAZAR, DoRothEA confidence D]; E2f1 [HOCOMOCO, PAZAR, DoRothEA confidence C]